1347903.3 (emmamglass/ProbioticsAndWomensHealth): genome-scale metabolic model of Lederbergia wuyishanensis
File 1347903.3.sbml in the GitHub repository emmamglass/ProbioticsAndWomensHealth.

The model has 1364 reactions, 1440 metabolites and 1390 genes. Metabolites by compartment: cytosol 1394, extracellular 46.
The model file names no subsystems; reactions are grouped by the subsystem or pathway that their identifiers have in BiGG, VMH, KEGG or MetaCyc, so a group may be only a fragment of its pathway.

Subsystems (reactions, genes):
- Reactions with no subsystem: 120, 218
- Purine metabolism: 84, 130
- Pyrimidine metabolism: 70, 70
- Exchange and demand reactions: 47, 0
- Arginine and proline metabolism: 39, 56
- Fatty acid biosynthesis: 39, 30
- Transport: 39, 0
- Glycine, serine and threonine metabolism: 32, 54
- Cysteine and methionine metabolism: 32, 49
- Glycolysis / Gluconeogenesis: 29, 61
- Porphyrin and chlorophyll metabolism: 29, 38
- Fatty acid elongation: 26, 8
- Amino sugar and nucleotide sugar metabolism: 26, 46
- Glycerophospholipid metabolism: 25, 30
- Pentose and glucuronate interconversions: 24, 43
- Pentose phosphate pathway: 23, 40
- Ubiquinone and other terpenoid-quinone biosynthesis: 23, 36
- Galactose metabolism: 22, 32
- Alanine, aspartate and glutamate metabolism: 21, 33
- Phenylalanine, tyrosine and tryptophan biosynthesis: 21, 27
- Metabolism of xenobiotics by cytochrome P450: 21, 8
- Phenylalanine metabolism: 20, 29
- Valine, leucine and isoleucine degradation: 20, 26
- Nicotinate and nicotinamide metabolism: 17, 28
- Starch and sucrose metabolism: 17, 31
- Valine, leucine and isoleucine biosynthesis: 17, 14
- Fructose and mannose metabolism: 15, 28
- One carbon pool by folate: 15, 17
- Pyruvate metabolism: 14, 44
- Tryptophan metabolism: 14, 19
- Lysine biosynthesis: 13, 24
- Folate biosynthesis: 13, 15
- Pantothenate and CoA biosynthesis: 13, 16
- Citrate cycle (TCA cycle): 12, 18
- Chlorocyclohexane and chlorobenzene degradation: 12, 7
- Terpenoid backbone biosynthesis: 12, 14
- Glyoxylate and dicarboxylate metabolism: 12, 36
- Vitamin B6 metabolism: 12, 14
- Histidine metabolism: 11, 15
- Chloroalkane and chloroalkene degradation: 11, 13
- Inositol phosphate metabolism: 10, 46
- Benzoate degradation: 10, 13
- Methane metabolism: 10, 14
- Riboflavin metabolism: 10, 15
- Drug metabolism - other enzymes: 10, 19
- Glycerolipid metabolism: 9, 25
- Peptidoglycan biosynthesis: 8, 15
- Selenocompound metabolism: 8, 29
- Streptomycin biosynthesis: 8, 47
- Glutathione metabolism: 8, 14
- Propanoate metabolism: 7, 8
- Butanoate metabolism: 7, 4
- Sphingolipid metabolism: 6, 27
- Sulfur metabolism: 6, 11
- Limonene and pinene degradation: 6, 6
- Fatty Acid Degradation: 6, 17
- beta-Alanine metabolism: 6, 6
- Aminobenzoate degradation: 6, 10
- Lipopolysaccharide biosynthesis: 6, 5
- Glucosinolate biosynthesis: 6, 1
- Ascorbate and aldarate metabolism: 5, 9
- Steroid hormone biosynthesis: 5, 9
- Thiamine metabolism: 5, 9
- Tyrosine metabolism: 5, 10
- Naphthalene degradation: 5, 6
- Drug metabolism - cytochrome P450: 5, 8
- Butirosin and neomycin biosynthesis: 4, 7
- Nitrogen metabolism: 4, 13
- D-Glutamine and D-glutamate metabolism: 4, 5
- Synthesis and degradation of ketone bodies: 3, 4
- alpha-Linolenic acid metabolism: 3, 1
- Geraniol degradation: 3, 2
- Cyanoamino acid metabolism: 3, 11
- Taurine and hypotaurine metabolism: 3, 7
- Biotin metabolism: 3, 3
- Xylene degradation: 3, 5
- Retinol metabolism: 3, 6
- D-Alanine metabolism: 3, 5
- Phosphonate and phosphinate metabolism: 3, 3
- Lysine degradation: 3, 3
- Biosynthesis of 12-, 14- and 16-membered macrolides: 3, 1
- Ether lipid metabolism: 2, 4
- Caprolactam degradation: 2, 5
- Phenylpropanoid biosynthesis: 2, 9
- Biosynthesis of type II polyketide products: 2, 2
- Aminoacyl-tRNA biosynthesis: 2, 4
- Styrene degradation: 2, 9
- Carbon fixation in photosynthetic organisms: 2, 3
- molybdenum cofactor biosynthesis: 2, 4
- Polycyclic aromatic hydrocarbon degradation: 2, 2
- Lipoic acid metabolism: 2, 2
- Arachidonic acid metabolism: 2, 2
- Biosynthesis of ansamycins: 2, 3
- Carotenoid biosynthesis: 2, 1
- Fluorobenzoate degradation: 2, 1
- Toluene degradation: 2, 1
- Steroid degradation: 2, 3
- D-Arginine and D-ornithine metabolism: 2, 1
- Sesquiterpenoid and triterpenoid biosynthesis: 2, 1
- capsaicin biosynthesis: 2, 0
- nylon-6 oligomer degradation: 1, 1
- Ethylbenzene degradation: 1, 1
- citrate lyase activation: 1, 1
- C5-Branched dibasic acid metabolism: 1, 2
- Biosynthesis of unsaturated fatty acids: 1, 16
- superpathway of seleno-compound metabolism: 1, 4
- fatty acid beta-oxidation II (peroxisome): 1, 5
- acetyl-CoA fermentation to butanoate II: 1, 1
- trehalose degradation I (low osmolarity): 1, 1
- unsaturated, even numbered fatty acid beta-oxidation: 1, 1
- beta-alanine biosynthesis II: 1, 2
- lactose degradation II: 1, 7
- Nitrotoluene degradation: 1, 1
- pyruvate fermentation to acetate and lactate I: 1, 7
- Penicillin and cephalosporin biosynthesis: 1, 1
- cyanate degradation: 1, 4
- enterobacterial common antigen biosynthesis: 1, 2
- glycerol degradation V: 1, 2
- Glycosphingolipid biosynthesis - ganglio series: 1, 3
- superpathway of cytosolic glycolysis (plants), pyruvate dehydrogenase and TCA cycle: 1, 4
- Isoflavonoid biosynthesis: 1, 1
- N-Glycan biosynthesis: 1, 1
- Dioxin degradation: 1, 1
- S-methyl-5'-thioadenosine degradation III: 1, 1
- L-lysine biosynthesis I: 1, 0
- superpathway of phospholipid biosynthesis I (bacteria): 1, 0
- Monoterpenoid biosynthesis: 1, 0
- nitrate reduction I (denitrification): 1, 0
- poly(ribitol phosphate) wall teichoic acid biosynthesis I (B. subtilis): 1, 0
- rubber biosynthesis: 1, 0
- oleoresin monoterpene volatiles biosynthesis: 1, 0
- iron reduction and absorption: 1, 0
- 1,3-propanediol biosynthesis (engineered): 1, 0

Biomass reaction Biomass Reaction: 0.4 Protein biosynthesis + 0.15 RNA transcription + 0.05 DNA replication + 0.05 Lipid + 0.2 Cell Wall polymer + 0.2 Cofactor Pool + 20 H2O + 20 ATP => Biomass + 20 ADP + 20 Phosphate